MapMan bin: External stimuli response > symbiont > symbiosis signalling pathway > LysM receptor kinase (NFR1/LYK3)
Species: Schrenkiella parvula
Database: MapMan bin assignment (PLAZA 5.0)
Identifier: 26.10.1.1
Parent bin: External stimuli response > symbiont > symbiosis signalling pathway

Genes assigned to this bin (2):
- Sp4g02700
- Sp4g15920
